Organism: Candidatus Syntrophocurvum alkaliphilum, genome GCF_009734445.1 (Clostridia); 5 of 5 orthologous groups of one pathway present.

- GcvP1, Glycine cleavage system protein P (pyridoxal-binding), N-terminal domain (COG0403; EC 1.4.4.2): SYNTR_RS01380 (WP_156202831.1, 439 aa)
- GcvP2, Glycine cleavage system protein P (pyridoxal-binding), C-terminal domain (COG1003; EC 1.4.4.2): SYNTR_RS01385 (WP_156202832.1, 483 aa)
- GcvT, Glycine cleavage system protein T (aminomethyltransferase) (COG0404; EC 2.1.2.10): SYNTR_RS01370 (WP_156202829.1, 365 aa)
- GcvH, Glycine cleavage system protein H (lipoate-binding) (COG0509): SYNTR_RS01375 (WP_156202830.1, 128 aa)
- Lpd, Dihydrolipoyl dehydrogenase (COG1249; EC 1.8.1.4): SYNTR_RS01390 (WP_156202833.1, 459 aa), SYNTR_RS06685 (WP_197079046.1, 624 aa)

Pathway or system: Glycine cleavage.
